MapMan bin: External stimuli response > light > UV-A/blue light
Species: Zea mays
Database: MapMan bin assignment (MapMan store resource 537)
Identifier: 26.1.2
Parent bin: External stimuli response > light
Child terms with annotated genes: External stimuli response > light > UV-A/blue light > cryptochrome-mediated photoperception (36); External stimuli response > light > UV-A/blue light > phototropin-mediated photoperception (6); External stimuli response > light > UV-A/blue light > zeitlupe-mediated photoperception (7); External stimuli response > light > UV-A/blue light > PLP-mediated photoperception (1)

External stimuli response > light > UV-A/blue light > cryptochrome-mediated photoperception (36):
LOC100193160, LOC100193179, LOC100193765, LOC100194126, LOC100194274, LOC100216597, LOC100216628, LOC100273300, LOC100273484, LOC100274851, LOC100275550, LOC100277533, LOC100278938, LOC100280309, LOC100282732, LOC100284039, LOC100285547, LOC100285905, LOC100286191, LOC100381413, LOC100383089, LOC100384475, LOC100502193, LOC100502330, LOC100502533,
LOC103627615, LOC103629727, LOC103639394, LOC103648225, LOC103648675, Zm00001d005288, Zm00001d015045, Zm00001d015419, Zm00001d015707, Zm00001d019127, Zm00001d028434

External stimuli response > light > UV-A/blue light > phototropin-mediated photoperception (6):
LOC103640656 LOC100281086 LOC541663 LOC100277616 Zm00001d037834 LOC103626223

External stimuli response > light > UV-A/blue light > zeitlupe-mediated photoperception (7):
- LOC100147733 (uncharacterized LOC100147733)
- LOC100272803 (uncharacterized LOC100272803)
- LOC100279726 (Adagio protein 3)
- LOC100383277 (uncharacterized LOC100383277)
- LOC103626364 (adagio-like protein 1)
- LOC103626626 (putative adagio-like protein 2)
- LOC103629610 (adagio-like protein 1)

External stimuli response > light > UV-A/blue light > PLP-mediated photoperception (1):
- LOC100216966 (uncharacterized LOC100216966)
